Organism: Paraburkholderia megapolitana. Proteins placed by automatic annotation (unreviewed entries).

Sub-pathway: L-homoserine from L-aspartate
Step 1 of 3: aspartate kinase (EC 2.7.2.4). Genes: SAMN05192543_105361 (A0A1I3NFM4)
  L-aspartate + ATP = 4-phospho-L-aspartate + ADP [RHEA:23776]
Step 2 of 3: aspartate-semialdehyde dehydrogenase (EC 1.2.1.11). Genes: asd (SAMN05192543_104490, A0A1I3LM68)
  L-aspartate 4-semialdehyde + phosphate + NADP(+) = 4-phospho-L-aspartate + NADPH + H(+) [RHEA:24284]

Sub-pathway: O-succinyl-L-homoserine from L-homoserine
Step 1 of 1: homoserine O-succinyltransferase (EC 2.3.1.46). Genes: metXS (SAMN05192543_112122, A0A1I3UWE8)
  L-homoserine + succinyl-CoA = O-succinyl-L-homoserine + CoA [RHEA:22008]

Sub-pathway: L-homocysteine from O-succinyl-L-homoserine
Step 1 of 1. Genes: metZ (SAMN05192543_104511, A0A1I3LNY7)
  O-succinyl-L-homoserine + hydrogen sulfide = L-homocysteine + succinate [RHEA:27826]

Sub-pathway: L-methionine from L-homocysteine (MetE route)
Step 1 of 1: 5-methyltetrahydropteroyltriglutamate--homocysteine S-methyltransferase (EC 2.1.1.14). Genes: metE (SAMN05192543_103412, A0A1I3ITL0), metE (SAMN05192543_103410, A0A1I3ITR5)
  5-methyltetrahydropteroyltri-L-glutamate + L-homocysteine = tetrahydropteroyltri-L-glutamate + L-methionine [RHEA:21196]

Sub-pathway: L-methionine from L-homocysteine (MetH route)
Step 1 of 1: methionine synthase (EC 2.1.1.13). Genes: SAMN05192543_102140 (A0A1I3FV12)
  (6S)-5-methyl-5,6,7,8-tetrahydrofolate + L-homocysteine = (6S)-5,6,7,8-tetrahydrofolate + L-methionine [RHEA:11172]

Not placed at a step:
Other members. Genes: SAMN05192543_107218 (A0A1I3RGK5)

Pathway: L-methionine biosynthesis via de novo pathway (amino-acid biosynthesis) in Paraburkholderia megapolitana.
